AMP biosynthesis via salvage pathway in Niveibacterium umoris

Class: Purine metabolism. Proteins placed by automatic annotation (unreviewed entries).

Sub-pathway: AMP from ADP
Step 1 of 1: adenylate kinase (EC 2.7.4.3). Genes: adk (GGR36_000132, A0A840BF62)
  AMP + ATP = 2 ADP [RHEA:12973]

Sub-pathway: AMP from adenine
Step 1 of 1: adenine phosphoribosyltransferase (EC 2.4.2.7). Genes: apt (GGR36_003587, A0A840BKZ6)
  AMP + diphosphate = 5-phospho-alpha-D-ribose 1-diphosphate + adenine [RHEA:16609]
